Organism: Anaplasma centrale str. Israel. Proteins placed by automatic annotation (unreviewed entries).

Sub-pathway: L-threonine from L-aspartate
Step 1 of 5: aspartate kinase (EC 2.7.2.4). Genes: ACIS_00346 (D1ATW7)
  L-aspartate + ATP = 4-phospho-L-aspartate + ADP [RHEA:23776]
Step 2 of 5: aspartate-semialdehyde dehydrogenase (EC 1.2.1.11). Genes: asd (ACIS_00124, D1ATE6)
  L-aspartate 4-semialdehyde + phosphate + NADP(+) = 4-phospho-L-aspartate + NADPH + H(+) [RHEA:24284]

Pathway: L-threonine biosynthesis (amino-acid biosynthesis) in Anaplasma centrale str. Israel.
